A KEGG organism pathway
Organism: Mycolicibacter terrae (Prokaryotes > Bacteria > Actinomycetota > Mycolicibacter)
Genes are placed on KEGG's reference pathway by orthology. The organism may not use every step.

Reactions:
OPC8-CoA => trans-2-Enoyl-OPC8-CoA. OPC8-CoA + FAD <=> trans-2-Enoyl-OPC8-CoA + FADH2 (R07888, EC 1.3.3.6). Catalysed by acyl-CoA oxidase: 4434518_01483.
3-Oxo-OPC8-CoA => OPC6-CoA. OPC6-CoA + Acetyl-CoA <=> CoA + 3-Oxo-OPC8-CoA (R07891, EC 2.3.1.16). Catalysed by acetyl-CoA acyltransferase: fadA6 (4434518_00324), fadA6_2 (4434518_00720), fadA6_3 (4434518_01076), ltp1_1_2 (4434518_02930), fadA_2 (4434518_02937), fadA5 (4434518_03666), fadA6_1 (4434518_03715).
OPC6-CoA => trans-2-Enoyl-OPC6-CoA. OPC6-CoA + FAD <=> trans-2-Enoyl-OPC6-CoA + FADH2 (R07892, EC 1.3.3.6). Catalysed by acyl-CoA oxidase: 4434518_01483.
3-Oxo-OPC6-CoA => OPC4-CoA. OPC4-CoA + Acetyl-CoA <=> CoA + 3-Oxo-OPC6-CoA (R07895, EC 2.3.1.16). Catalysed by acetyl-CoA acyltransferase: fadA6, fadA6_2, fadA6_3, ltp1_1_2, fadA_2, fadA5, fadA6_1.
OPC4-CoA => trans-2-Enoyl-OPC4-CoA. OPC4-CoA + FAD <=> trans-2-Enoyl-OPC4-CoA + FADH2 (R07896, EC 1.3.3.6). Catalysed by acyl-CoA oxidase: 4434518_01483.
3-Oxo-OPC4-CoA => (+)-7-Isojasmonic acid CoA. (+)-7-Isojasmonic acid CoA + Acetyl-CoA <=> CoA + 3-Oxo-OPC4-CoA (R07899, EC 2.3.1.16). Catalysed by acetyl-CoA acyltransferase: fadA6, fadA6_2, fadA6_3, ltp1_1_2, fadA_2, fadA5, fadA6_1.

Name of this pathway: alpha-Linolenic acid metabolism - Mycolicibacter terrae
KEGG pathway mter00592
Class: Metabolism > Lipid metabolism
